# Biotin metabolism - Cognatishimia activa
KEGG pathway cact00780
Organism: Cognatishimia activa (Prokaryotes > Bacteria > Alphaproteobacteria > Cognatishimia)
Projected from a reference pathway through KEGG orthologs, so not all of it need apply to this organism.
Only part of this genome's gene assignments is listed here.
Class: Metabolism > Metabolism of cofactors and vitamins

[Pimeloyl-ACP biosynthesis, BioC-BioH pathway, malonyl-ACP => pimeloyl-ACP (module M00572, partly present)]
(1) Malonyl-[acyl-carrier protein] => Malonyl-[acp] methyl ester. Reaction R09543.
(2) Malonyl-[acp] methyl ester => 3-Ketoglutaryl-[acp] methyl ester. Malonyl-[acp] methyl ester + Malonyl-[acyl-carrier protein] <=> 3-Ketoglutaryl-[acp] methyl ester + CO2 + Acyl-carrier protein (R10115, EC 2.3.1.179, 2.3.1.41). Catalysed by 3-oxoacyl-[acyl-carrier-protein] synthase I: fabB (HZ995_10895); 3-oxoacyl-[acyl-carrier-protein] synthase II: fabF (HZ995_12990).
(3) 3-Ketoglutaryl-[acp] methyl ester => 3-Hydroxyglutaryl-[acp] methyl ester. 3-Ketoglutaryl-[acp] methyl ester + NADPH + H+ <=> 3-Hydroxyglutaryl-[acp] methyl ester + NADP+ (R10116, EC 1.1.1.100). Catalysed by 3-oxoacyl-[acyl-carrier protein] reductase: fabG (HZ995_12960), HZ995_15460.
(4) 3-Hydroxyglutaryl-[acp] methyl ester => Enoylglutaryl-[acp] methyl ester. 3-Hydroxyglutaryl-[acp] methyl ester <=> Enoylglutaryl-[acp] methyl ester + H2O (R10117, EC 4.2.1.59). Catalysed by 3-hydroxyacyl-[acyl-carrier-protein] dehydratase: fabZ (HZ995_15255).
(5) Enoylglutaryl-[acp] methyl ester => Glutaryl-[acp] methyl ester. Reaction R10118.
(6) Glutaryl-[acp] methyl ester => 3-Ketopimeloyl-[acp] methyl ester. Glutaryl-[acp] methyl ester + Malonyl-[acyl-carrier protein] <=> 3-Ketopimeloyl-[acp] methyl ester + CO2 + Acyl-carrier protein (R10119, EC 2.3.1.179, 2.3.1.41). Catalysed by 3-oxoacyl-[acyl-carrier-protein] synthase I: fabB; 3-oxoacyl-[acyl-carrier-protein] synthase II: fabF.
(7) 3-Ketopimeloyl-[acp] methyl ester => 3-Hydroxypimeloyl-[acp] methyl ester. 3-Ketopimeloyl-[acp] methyl ester + NADPH + H+ <=> 3-Hydroxypimeloyl-[acp] methyl ester + NADP+ (R10120, EC 1.1.1.100). Catalysed by 3-oxoacyl-[acyl-carrier protein] reductase: fabG, HZ995_15460.
(8) 3-Hydroxypimeloyl-[acp] methyl ester => Enoylpimeloyl-[acp] methyl ester. 3-Hydroxypimeloyl-[acp] methyl ester <=> Enoylpimeloyl-[acp] methyl ester + H2O (R10121, EC 4.2.1.59). Catalysed by 3-hydroxyacyl-[acyl-carrier-protein] dehydratase: fabZ.
(9) Enoylpimeloyl-[acp] methyl ester => Pimeloyl-[acyl-carrier protein] methyl ester. Reaction R10122.
(10) Pimeloyl-[acyl-carrier protein] methyl ester => Pimeloyl-[acyl-carrier protein]. Reaction R09725.
